# Lipid metabolism > glycerolipid biosynthesis > triacylglycerol > acyl-CoA:diacylglycerol acyltransferase activities > cytosolic acyl-CoA:diacylglycerol acyltransferase (DGAT3)

Organism: Brassica rapa
Source: MapMan bin assignment (PLAZA 5.0)

Genes assigned to this bin (1):
- BraA08t32517Z

Identifier: 5.2.3.1.3
Parent bin: Lipid metabolism > glycerolipid biosynthesis > triacylglycerol > acyl-CoA:diacylglycerol acyltransferase activities
